ROS detoxification in Achromobacter xylosoxidans ERR2221246
Subsystem of AGORA2 Achromobacter xylosoxidans ERR2221246, a genome-scale metabolic model of Achromobacter xylosoxidans ERR2221246, version 2.01. It holds 3 reactions and 11 genes.

1. Superoxide Dismutase, EC 1.15.1.1
   2 proton + 2 superoxide => Hydrogen peroxide + O2  (cytosol)
   Genes: ERR2221246.contigs.RAST.CDS.2861 or ERR2221246.contigs.RAST.CDS.5428 or ERR2221246.contigs.RAST.CDS.6199

2. hydrogen peroxide reductase (thioredoxin), EC 1.11.1.7
   Hydrogen peroxide + Reduced thioredoxin => 2 Water + Oxidized thioredoxin  (cytosol)
   Genes: ERR2221246.contigs.RAST.CDS.3825 or ERR2221246.contigs.RAST.CDS.5887 or ERR2221246.contigs.RAST.CDS.3013 or ERR2221246.contigs.RAST.CDS.547

3. Hydrogen-Peroxide:Hydrogen-Peroxide Oxidoreductase Ec:1.11.1.6
   2 Hydrogen peroxide => 2 Water + O2  (cytosol)
   Genes: ERR2221246.contigs.RAST.CDS.113 or ERR2221246.contigs.RAST.CDS.396 or ERR2221246.contigs.RAST.CDS.695 or ERR2221246.contigs.RAST.CDS.4844